Pathway: Integrated stress response (ISR) signaling pathway - Thermobispora bispora
KEGG pathway tbi04156
Organism: Thermobispora bispora (Prokaryotes > Bacteria > Actinomycetota > Thermobispora)
Derived from the reference map by orthology, which does not show that the pathway is active here.
Class: Cellular Processes > Cell growth and death

[Genes]
* Tbis_0247: chaperone protein DnaK [K04043]
* Tbis_1540: Heat shock protein 70 [K04043]
* Tbis_0620: chaperonin GroEL [K04077; EC 5.6.1.7]
* Tbis_3298: chaperonin GroEL [K04077; EC 5.6.1.7]
